A KEGG organism pathway
Organism: Neisseria perflava (Prokaryotes > Bacteria > Betaproteobacteria > Neisseria)
The steps and any description are KEGG's general ones. This genome's genes are matched to them by orthology.

[Reaction sequence 1]
1) Phosphoenolpyruvate + D-Erythrose 4-phosphate => 2-Dehydro-3-deoxy-D-arabino-heptonate 7-phosphate. Phosphoenolpyruvate + D-Erythrose 4-phosphate + H2O <=> 2-Dehydro-3-deoxy-D-arabino-heptonate 7-phosphate + Orthophosphate (R01826, EC 2.5.1.54). Catalysed by 3-deoxy-7-phosphoheptulonate synthase: aroG (LPB400_00320).
2) 2-Dehydro-3-deoxy-D-arabino-heptonate 7-phosphate => 3-Dehydroquinate. 2-Dehydro-3-deoxy-D-arabino-heptonate 7-phosphate <=> 3-Dehydroquinate + Orthophosphate (R03083, EC 4.2.3.4). Catalysed by 3-dehydroquinate synthase: aroB (LPB400_10605).
3) 3-Dehydroquinate <=> 3-Dehydroshikimate. 3-Dehydroquinate <=> 3-Dehydroshikimate + H2O (R03084, EC 4.2.1.10). Catalysed by 3-dehydroquinate dehydratase I: aroD (LPB400_06865).
4) 3-Dehydroshikimate <=> Shikimate. Shikimate + NADP+ <=> 3-Dehydroshikimate + NADPH + H+ (R02413, EC 1.1.1.25). Catalysed by shikimate dehydrogenase: aroE (LPB400_03600).
5) Shikimate => Shikimate 3-phosphate. ATP + Shikimate <=> ADP + Shikimate 3-phosphate (R02412, EC 2.7.1.71). Catalysed by shikimate kinase: LPB400_10610.
6) Shikimate 3-phosphate <=> 5-O-(1-Carboxyvinyl)-3-phosphoshikimate. Phosphoenolpyruvate + Shikimate 3-phosphate <=> Orthophosphate + 5-O-(1-Carboxyvinyl)-3-phosphoshikimate (R03460, EC 2.5.1.19). Catalysed by 3-phosphoshikimate 1-carboxyvinyltransferase: aroA (LPB400_06390).
7) 5-O-(1-Carboxyvinyl)-3-phosphoshikimate => Chorismate. 5-O-(1-Carboxyvinyl)-3-phosphoshikimate <=> Chorismate + Orthophosphate (R01714, EC 4.2.3.5). Catalysed by chorismate synthase: aroC (LPB400_09915).

[Reaction sequence 2]
1) Chorismate => Anthranilate. Chorismate + Ammonia <=> Anthranilate + Pyruvate + H2O (R00985, EC 4.1.3.27). Catalysed by anthranilate synthase component I: trpE (LPB400_07970); anthranilate synthase component II: LPB400_08010. Alternatively: Chorismate + L-Glutamine <=> Anthranilate + Pyruvate + L-Glutamate (R00986, EC 4.1.3.27). Catalysed by anthranilate synthase component I: trpE; anthranilate synthase component II: LPB400_08010.
2) Anthranilate <=> N-(5-Phospho-D-ribosyl)anthranilate. N-(5-Phospho-D-ribosyl)anthranilate + Diphosphate <=> Anthranilate + 5-Phospho-alpha-D-ribose 1-diphosphate (R01073, EC 2.4.2.18). Catalysed by anthranilate phosphoribosyltransferase: trpD (LPB400_08015).
3) N-(5-Phospho-D-ribosyl)anthranilate <=> 1-(2-Carboxyphenylamino)-1-deoxy-D-ribulose 5-phosphate (R03509, EC 5.3.1.24). Catalysed by phosphoribosylanthranilate isomerase: LPB400_08925.
4) 1-(2-Carboxyphenylamino)-1-deoxy-D-ribulose 5-phosphate <=> Indoleglycerol phosphate. 1-(2-Carboxyphenylamino)-1-deoxy-D-ribulose 5-phosphate <=> Indoleglycerol phosphate + CO2 + H2O (R03508, EC 4.1.1.48). Catalysed by indole-3-glycerol phosphate synthase: trpC (LPB400_00655).
5) Indoleglycerol phosphate <=> L-Tryptophan. L-Serine + Indoleglycerol phosphate <=> L-Tryptophan + D-Glyceraldehyde 3-phosphate + H2O (R02722, EC 4.2.1.20). Catalysed by tryptophan synthase alpha chain: trpA (LPB400_04985); tryptophan synthase beta chain: trpB (LPB400_08910).

[Reaction sequence 3]
1) Chorismate <=> Prephenate (R01715, EC 5.4.99.5). Catalysed by chorismate mutase / prephenate dehydratase: pheA (LPB400_05140).
2) Prephenate => Phenylpyruvate. Prephenate <=> Phenylpyruvate + H2O + CO2 (R01373, EC 4.2.1.51). Catalysed by chorismate mutase / prephenate dehydratase: pheA.
3) Phenylpyruvate <=> L-Phenylalanine. L-Phenylalanine + 2-Oxoglutarate <=> Phenylpyruvate + L-Glutamate (R00694, EC 2.6.1.1, 2.6.1.57, 2.6.1.9). Catalysed by aspartate aminotransferase: LPB400_09350; histidinol-phosphate aminotransferase: hisC (LPB400_09780); aromatic-amino-acid transaminase: LPB400_09390.

[Reaction sequence 4]
1) Chorismate <=> Prephenate. Reaction R01715 (pheA), as in step 1 of reaction sequence 3.
2) Prephenate <=> 3-(4-Hydroxyphenyl)pyruvate. Prephenate + NAD+ <=> 3-(4-Hydroxyphenyl)pyruvate + CO2 + NADH + H+ (R01728, EC 1.3.1.12). Catalysed by prephenate dehydrogenase: LPB400_03725.
3) 3-(4-Hydroxyphenyl)pyruvate <=> L-Tyrosine. L-Tyrosine + 2-Oxoglutarate <=> 3-(4-Hydroxyphenyl)pyruvate + L-Glutamate (R00734, EC 2.6.1.1, 2.6.1.57, 2.6.1.9). Catalysed by aspartate aminotransferase: LPB400_09350; histidinol-phosphate aminotransferase: hisC; aromatic-amino-acid transaminase: LPB400_09390.

[Further reactions]
- Prephenate => L-Arogenate. Oxaloacetate + L-Arogenate <=> L-Aspartate + Prephenate (R01731, EC 2.6.1.57). Catalysed by aromatic-amino-acid transaminase: LPB400_09390.
- L-Arogenate => L-Phenylalanine. L-Arogenate <=> L-Phenylalanine + H2O + CO2 (R00691, EC 4.2.1.51). Catalysed by chorismate mutase / prephenate dehydratase: pheA.
- Indoleglycerol phosphate <=> Indole. Indoleglycerol phosphate <=> Indole + D-Glyceraldehyde 3-phosphate (R02340, EC 4.2.1.20). Catalysed by tryptophan synthase alpha chain: trpA; tryptophan synthase beta chain: trpB.
- Indole => L-Tryptophan. L-Serine + Indole <=> L-Tryptophan + H2O (R00674, EC 4.2.1.20). Catalysed by tryptophan synthase alpha chain: trpA; tryptophan synthase beta chain: trpB.

This pathway is Phenylalanine, tyrosine and tryptophan biosynthesis - Neisseria perflava.
KEGG pathway npf00400
Class: Metabolism > Amino acid metabolism

[Modules complete in this genome]
- Shikimate pathway, phosphoenolpyruvate + erythrose-4P => chorismate (M00022)
- Tryptophan biosynthesis, chorismate => tryptophan (M00023)
- Phenylalanine biosynthesis, chorismate => phenylpyruvate => phenylalanine (M00024)
- Tyrosine biosynthesis, chorismate => HPP => tyrosine (M00025)
